A KEGG organism pathway
Organism: Chromobacterium sp. ATCC 53434 (Prokaryotes > Bacteria > Betaproteobacteria > Chromobacterium)
Derived from the reference map by orthology, which does not show that the pathway is active here.

Reactions
- 2-Bromomaleylacetate => 2-Maleylacetate. 2-Bromomaleylacetate + NADH + H+ <=> 2-Maleylacetate + NAD+ + Bromide (R07781, EC 1.3.1.32). Catalysed by maleylacetate reductase: CXB49_05330.
- 5-Fluoromuconolactone => 2-Maleylacetate. 5-Fluoromuconolactone + H2O <=> 2-Maleylacetate + Hydrofluoric acid (R08120, EC 3.1.1.45). Catalysed by carboxymethylenebutenolidase: CXB49_05445.
- 4-Fluoromuconolactone => 2-Maleylacetate. 4-Fluoromuconolactone + H2O <=> 2-Maleylacetate + Hydrofluoric acid (R08121, EC 3.1.1.45). Catalysed by carboxymethylenebutenolidase: CXB49_05445.

The pathway described above: Fluorobenzoate degradation - Chromobacterium sp. ATCC 53434
KEGG pathway chro00364
Class: Metabolism > Xenobiotics biodegradation and metabolism
